# Tumor necrosis factor alpha-induced protein 3 (Ubiquitin thioesterase ZRANB1, ZRANB1, UniProt A6QP16)

Organism: Bos taurus
EC: 3.4.19.12

## Function
Specifically hydrolyzes 'Lys-29'-linked and 'Lys-33'-linked diubiquitin. Also cleaves 'Lys-63'-linked chains, but with 40-fold less efficiency compared to 'Lys-29'-linked ones. Positive regulator of the Wnt signaling pathway that deubiquitinates APC protein, a negative regulator of Wnt-mediated transcription. Plays a role in the regulation of cell morphology and cytoskeletal organization. Required in the stress fiber dynamics and cell migration. May also modulate TNF-alpha signaling (By similarity).

## Regulation
Tumor necrosis factor alpha-induced protein 3 inhibits (-) [Nuclear factor NF-kappa-B p105 subunit:NF-kappa-B inhibitor alpha]